Organism: Embleya scabrispora. Proteins placed by automatic annotation (unreviewed entries).

Member: glycine hydroxymethyltransferase (EC 2.1.2.1). Genes: glyA (B4N89_09345, A0A1T3NWV1), glyA (B4N89_18945, A0A1T3P1E2), glyA (B4N89_08935, A0A1T3P757)
  (6R)-5,10-methylene-5,6,7,8-tetrahydrofolate + glycine + H2O = (6S)-5,6,7,8-tetrahydrofolate + L-serine [RHEA:15481]
Member: methylenetetrahydrofolate reductase (NADH) (EC 1.5.1.54); methylenetetrahydrofolate reductase [NAD(P)H] (EC 1.5.1.20). Genes: B4N89_22160 (A0A1T3P2Y2)
  (6S)-5-methyl-5,6,7,8-tetrahydrofolate + NAD(+) = (6R)-5,10-methylene-5,6,7,8-tetrahydrofolate + NADH + H(+) [RHEA:19821]
Member: methylenetetrahydrofolate dehydrogenase (NADP(+)) (EC 1.5.1.5); methenyltetrahydrofolate cyclohydrolase (EC 3.5.4.9). Genes: folD (B4N89_10730, A0A1T3NWY2)
  (6R)-5,10-methylene-5,6,7,8-tetrahydrofolate + NADP(+) = (6R)-5,10-methenyltetrahydrofolate + NADPH [RHEA:22812]
  (6R)-5,10-methenyltetrahydrofolate + H2O = (6R)-10-formyltetrahydrofolate + H(+) [RHEA:23700]

Pathway: tetrahydrofolate interconversion (one-carbon metabolism) in Embleya scabrispora.
